Pathway: DNA replication - Paraburkholderia tropica
KEGG pathway ptro03030
Organism: Paraburkholderia tropica (Prokaryotes > Bacteria > Betaproteobacteria > Paraburkholderia)
Genes are placed on KEGG's reference pathway by orthology. The organism may not use every step.
Only part of this genome's gene assignments is listed here.
Class: Genetic Information Processing > Replication and repair

A complex network of interacting proteins and enzymes is required for DNA replication. Generally, DNA replication follows a multistep enzymatic pathway. At the DNA replication fork, a DNA helicase (DnaB or MCM complex) precedes the DNA synthetic machinery and unwinds the duplex parental DNA in cooperation with the SSB or RPA. On the leading strand, replication occurs continuously in a 5 to 3 direction, whereas on the lagging strand, DNA replication occurs discontinuously by synthesis and joining of short Okazaki fragments. In prokaryotes, the leading strand replication apparatus consists of a DNA polymerase (pol III core), a sliding clamp (beta), and a clamp loader (gamma delta complex). The DNA primase (DnaG) is needed to form RNA primers. Normally, during replication of the lagging-strand DNA template, an RNA primer is removed either by an RNase H or by the 5 to 3 exonuclease activity of DNA pol I, and the DNA ligase joins the Okazaki fragments. In eukaryotes, three DNA polymerases (alpha, delta, and epsilon) have been identified. DNA primase forms a permanent complex with DNA polymerase alpha. PCNA and RFC function as a clamp and a clamp loader. FEN 1 and RNase H1 remove the RNA from the Okazaki fragments and DNA ligase I joins the DNA.

Genes
* ligA (G5S35_06465): DNA ligase (NAD+) [K01972; EC 6.5.1.2]
* polA (G5S35_22510): DNA polymerase I [K02335; EC 2.7.7.7]
* dnaE (G5S35_04395): DNA polymerase III subunit alpha [K02337; EC 2.7.7.7]
* G5S35_03425: DNA polymerase III subunit chi [K02339; EC 2.7.7.7]
* G5S35_01890: DNA polymerase III subunit delta [K02340; EC 2.7.7.7]
* dnaQ (G5S35_09800): DNA polymerase III subunit epsilon [K02342; EC 2.7.7.7]
* ssb (G5S35_01605): single-strand DNA-binding protein [K03111]
* rnhA (G5S35_09795): ribonuclease HI [K03469; EC 3.1.26.4]
* rnhB (G5S35_06560): ribonuclease HII [K03470; EC 3.1.26.4]
